Teichoic acid biosynthesis in Clostridium celatum DSM 1785

Class: Cell wall biogenesis. Proteins placed by automatic annotation (unreviewed entries).

Member: N-acetylglucosaminyldiphosphoundecaprenol N-acetyl-beta-D-mannosaminyltransferase (EC 2.4.1.187). Genes: HMPREF0216_03466 (L1Q347)
  UDP-N-acetyl-alpha-D-mannosamine + N-acetyl-alpha-D-glucosaminyl-di-trans,octa-cis-undecaprenyl diphosphate = N-acetyl-beta-D-mannosaminyl-(1->4)-N-acetyl-alpha-D-glucosaminyl di-trans,octa-cis-undecaprenyl diphosphate + UDP + H(+) [RHEA:16053]
